Pathway: Base excision repair - Buttiauxella agrestis
KEGG pathway bage03410
Organism: Buttiauxella agrestis (Prokaryotes > Bacteria > Enterobacteria > Buttiauxella)
Projected from a reference pathway through KEGG orthologs, so not all of it need apply to this organism.
Only part of this genome's gene assignments is listed here.
Class: Genetic Information Processing > Replication and repair

Genes
  BADSM9389_24730: exodeoxyribonuclease III [K01142; EC 3.1.11.2]
  BADSM9389_13490: deoxyribonuclease IV [K01151; EC 3.1.21.2]
  BADSM9389_00330: DNA-3-methyladenine glycosylase I [K01246; EC 3.2.2.20]
  BADSM9389_14670: DNA-3-methyladenine glycosylase 2 [K01247; EC 3.2.2.21]
  ligA (BADSM9389_11560): NAD-dependent DNA ligase LigA [K01972; EC 6.5.1.2]
  BADSM9389_41260: NAD-dependent DNA ligase LigB [K01972; EC 6.5.1.2]
  BADSM9389_41550: DNA polymerase I [K02335; EC 2.7.7.7]
  BADSM9389_34800: adenine DNA glycosylase [K03575; EC 3.2.2.31]
  BADSM9389_10310: uracil-DNA glycosylase [K03648; EC 3.2.2.27]
  BADSM9389_35500: G/U mismatch-specific DNA glycosylase [K03649; EC 3.2.2.28]
  BADSM9389_12730: endonuclease VIII [K05522; EC 3.2.2.-, 4.2.99.18]
  recJ (BADSM9389_07620): single-stranded-DNA-specific exonuclease [K07462; EC 3.1.-.-]
  BADSM9389_41150: bifunctional DNA-formamidopyrimidine glycosylase/DNA-(apurinic or apyrimidinic site) lyase [K10563; EC 3.2.2.23, 4.2.99.18]
  BADSM9389_19580: endonuclease III [K10773; EC 3.2.2.-, 4.2.99.18]
